Organism: Oryza glaberrima
Source: OglaberrimaCyc enzyme list, placed on PMN pathways by enzyme name (computationally predicted pathway/genome database)

Reactions in order:
1. NAD(P)H + 2-oxoglutarate + ammonium + H+ <=> NAD(P)+ + H2O + L-glutamate (EC 1.4.1.3)
   enzyme: glutamate dehydrogenase, encoded by ORGLA04G0175100, ORGLA02G0223600, ORGLA01G0159900

Genes (3): ORGLA04G0175100, ORGLA02G0223600, ORGLA01G0159900

The pathway described above is: L-glutamate biosynthesis II

Identifier: GLUTAMATE-SYN2-PWY
Pathway class: L-glutamate Biosynthesis
Evidence in the reference record: computational

Summary (from the reference record of this pathway):
Summary from MetaCyc: Glutamate is biosynthesized in the mitochondrion from the tricarboxylic acid (TCA) cycle intermediate α-ketoglutarate. As shown in this pathway, glutamate dehydrogenase NAD(P)+ produces glutamate by reductive amination of α-ketoglutarate with ammonia. Glutamate is a precursor of proline, ornithine, arginine and glutamine. Other reactions of glutamate biosynthesis are also found. In bacteria, glutamate dehydrogenase and glutamate synthase are both involved in ammonia assimilation. Glutamate synthase (NADPH) (see pathway glutamate biosynthesis I) is widespread in bacteria and is utilized at low concentrations of ammonia. Glutamate dehydrogenase (NADP+) (see pathway glutamate biosynthesis III) does not appear to operate when ammonia is scarce. In fungi and plants, glutamate synthase (NADH) is also involved in ammonia assimilation (see pathway glutamate biosynthesis IV). Plants and cyanobacteria [PMID 10898944] can use a ferredoxin-dependent glutamate synthase (see pathway glutamate biosynthesis V).
